Pantothenate and CoA biosynthesis - Alkalimarinus alittae
KEGG pathway alkm00770
Organism: Alkalimarinus alittae (Prokaryotes > Bacteria > other Gammaproteobacteria > Alkalimarinus)
Projected from a reference pathway through KEGG orthologs, so not all of it need apply to this organism.
Class: Metabolism > Metabolism of cofactors and vitamins

[Reactions]
3-Methyl-2-oxobutanoic acid => 2-Dehydropantoate. 5,10-Methylenetetrahydrofolate + 3-Methyl-2-oxobutanoic acid + H2O <=> Tetrahydrofolate + 2-Dehydropantoate (R01226, EC 2.1.2.11). Catalysed by 3-methyl-2-oxobutanoate hydroxymethyltransferase: panB (NKI27_17795).
D-4'-Phosphopantothenate => (R)-4'-Phosphopantothenoyl-L-cysteine. CTP + D-4'-Phosphopantothenate + L-Cysteine <=> CMP + Diphosphate + (R)-4'-Phosphopantothenoyl-L-cysteine (R04231, EC 6.3.2.5). Catalysed by phosphopantothenoylcysteine decarboxylase / phosphopantothenate---cysteine ligase: coaBC (NKI27_16950).
(R)-4'-Phosphopantothenoyl-L-cysteine => Pantetheine 4'-phosphate. (R)-4'-Phosphopantothenoyl-L-cysteine <=> Pantetheine 4'-phosphate + CO2 (R03269, EC 4.1.1.36). Catalysed by phosphopantothenoylcysteine decarboxylase / phosphopantothenate---cysteine ligase: coaBC.
Pantetheine 4'-phosphate <=> Dephospho-CoA. ATP + Pantetheine 4'-phosphate <=> Diphosphate + Dephospho-CoA (R03035, EC 2.7.7.3). Catalysed by pantetheine-phosphate adenylyltransferase: coaD (NKI27_16540).
L-Aspartate => beta-Alanine. L-Aspartate <=> beta-Alanine + CO2 (R00489, EC 4.1.1.11). Catalysed by aspartate 1-decarboxylase: panP (NKI27_16645).
(R)-Pantoate + beta-Alanine => Pantothenate. ATP + (R)-Pantoate + beta-Alanine <=> AMP + Diphosphate + Pantothenate (R02473, EC 6.3.2.1). Catalysed by pantoate--beta-alanine ligase: panC (NKI27_17800).
Dephospho-CoA => CoA. ATP + Dephospho-CoA <=> ADP + CoA (R00130, EC 2.7.1.24). Catalysed by dephospho-CoA kinase: coaE (NKI27_14005).
Pantetheine 4'-phosphate <=> Dephospho-CoA. Dephospho-CoA + H2O <=> Pantetheine 4'-phosphate + AMP (R03036, EC 3.6.1.9). Catalysed by nucleoside triphosphate diphosphatase: mazG (NKI27_05100).
CoA + Apo-[acyl-carrier protein] => Acyl-carrier protein + Adenosine 3',5'-bisphosphate. CoA + Apo-[acyl-carrier protein] <=> Adenosine 3',5'-bisphosphate + Acyl-carrier protein (R01625, EC 2.7.8.7). Catalysed by holo-[acyl-carrier protein] synthase: acpS (NKI27_05075).
Pyruvate => (S)-2-Acetolactate. (S)-2-Acetolactate + CO2 <=> 2 Pyruvate (R00226, EC 2.2.1.6). Catalysed by acetolactate synthase I/II/III large subunit: NKI27_03500, NKI27_16215, ilvG (NKI27_18890); acetolactate synthase I/III small subunit: ilvN (NKI27_16210).
(S)-2-Acetolactate => (R)-2,3-Dihydroxy-3-methylbutanoate. (R)-2,3-Dihydroxy-3-methylbutanoate + NADP+ <=> (S)-2-Acetolactate + NADPH + H+ (R04439, EC 1.1.1.86). Catalysed by ketol-acid reductoisomerase: ilvC (NKI27_16740).
(R)-2,3-Dihydroxy-3-methylbutanoate => 3-Methyl-2-oxobutanoic acid. (R)-2,3-Dihydroxy-3-methylbutanoate <=> 3-Methyl-2-oxobutanoic acid + H2O (R04441, EC 4.2.1.9). Catalysed by dihydroxy-acid dehydratase: ilvD (NKI27_15905).
